# Protein modification > phosphorylation > protein kinase (SCY1)

Organism: Hordeum vulgare
Source: MapMan bin assignment (PLAZA 5.0)

Genes assigned to this bin (1):
- Horvu_MOREX_3H01G319100

Identifier: 18.4.15
Parent bin: Protein modification > phosphorylation
